A KEGG organism pathway
Organism: Tepidibacter aestuarii (Prokaryotes > Bacteria > Clostridia > Tepidibacter)
The steps and any description are KEGG's general ones. This genome's genes are matched to them by orthology.

## Genes
  rpoB (T8CH_3381): RNA polymerase (beta subunit) [K03043; EC 2.7.7.6]
  rpoC (T8CH_3380): RNA polymerase (beta' subunit) [K03046; EC 2.7.7.6]
  rpoA (T8CH_3344): RNA polymerase (alpha subunit) [K03040; EC 2.7.7.6]
  rpoZ (T8CH_1032): DNA-directed RNA polymerase subunit omega [K03060; EC 2.7.7.6]

The pathway described above: RNA polymerase - Tepidibacter aestuarii
KEGG pathway teb03020
Class: Genetic Information Processing > Transcription
